Biotin biosynthesis in gamma proteobacterium HTCC2207

Class: Cofactor biosynthesis. Proteins placed by automatic annotation (unreviewed entries).

Sub-pathway: 7,8-diaminononanoate from 8-amino-7-oxononanoate (SAM route)
Step 1 of 1: adenosylmethionine--8-amino-7-oxononanoate transaminase (EC 2.6.1.62). Genes: bioA (GB2207_03474, Q1YRE3)
  (8S)-8-amino-7-oxononanoate + S-adenosyl-L-methionine = S-adenosyl-4-methylsulfanyl-2-oxobutanoate + (7R,8S)-7,8-diammoniononanoate [RHEA:16861]

Sub-pathway: biotin from 7,8-diaminononanoate
Step 1 of 2: dethiobiotin synthase (EC 6.3.3.3). Genes: bioD (GB2207_04184, Q1YR01)
  (7R,8S)-7,8-diammoniononanoate + CO2 + ATP = (4R,5S)-dethiobiotin + ADP + phosphate + 3 H(+) [RHEA:15805]
Step 2 of 2: biotin synthase (EC 2.8.1.6). Genes: bioB (GB2207_04199, Q1YQZ8)
  (4R,5S)-dethiobiotin + (sulfur carrier)-SH + 2 reduced [2Fe-2S]-[ferredoxin] + 2 S-adenosyl-L-methionine = (sulfur carrier)-H + biotin + 2 5'-deoxyadenosine + 2 L-methionine + 2 oxidized [2Fe-2S]-[ferredoxin] [RHEA:22060]

Not placed at a step:
Member: malonyl-[acyl-carrier protein] O-methyltransferase (EC 2.1.1.197). Genes: bioC (GB2207_04189, Q1YR00)
  malonyl-[ACP] + S-adenosyl-L-methionine = malonyl-[ACP] methyl ester + S-adenosyl-L-homocysteine [RHEA:17105]
Member: 8-amino-7-oxononanoate synthase (EC 2.3.1.47). Genes: bioF (GB2207_04194, Q1YQZ9)
  6-carboxyhexanoyl-[ACP] + L-alanine + H(+) = (8S)-8-amino-7-oxononanoate + holo-[ACP] + CO2 [RHEA:42288]
